A KEGG organism pathway
Organism: Candidatus Nitrososphaera evergladensis (Prokaryotes > Archaea > Nitrososphaerota > Nitrososphaera)
Projected from a reference pathway through KEGG orthologs, so not all of it need apply to this organism.

## Reactions
* 1D-myo-Inositol 3-phosphate => myo-Inositol. 1D-myo-Inositol 3-phosphate + H2O <=> myo-Inositol + Orthophosphate (R01187, EC 3.1.3.25). Catalysed by myo-inositol-1(or 4)-monophosphatase: NTE_03535, NTE_03039.
* Inositol 1-phosphate => myo-Inositol. Inositol 1-phosphate + H2O <=> myo-Inositol + Orthophosphate (R01185, EC 3.1.3.25). Catalysed by myo-inositol-1(or 4)-monophosphatase: NTE_03535, NTE_03039.
* Glycerone phosphate => D-Glyceraldehyde 3-phosphate. D-Glyceraldehyde 3-phosphate <=> Glycerone phosphate (R01015, EC 5.3.1.1). Catalysed by triosephosphate isomerase (TIM): NTE_02858.
* myo-Inositol 4-phosphate => myo-Inositol. myo-Inositol 4-phosphate + H2O <=> myo-Inositol + Orthophosphate (R01186, EC 3.1.3.25). Catalysed by myo-inositol-1(or 4)-monophosphatase: NTE_03535, NTE_03039.
* D-Glucose 6-phosphate <=> 1D-myo-Inositol 3-phosphate (R07324, EC 5.5.1.4). Catalysed by myo-inositol-1-phosphate synthase: NTE_02260, NTE_01645.

The pathway described above: Inositol phosphate metabolism - Candidatus Nitrososphaera evergladensis
KEGG pathway nev00562
Class: Metabolism > Carbohydrate metabolism
